AGORA2 Burkholderia cenocepacia J2315: Citric acid cycle
Organism: Burkholderia cenocepacia J2315
25 reactions and 31 genes.

1. succinate dehyrdogenase, EC 1.3.99.1
   Flavin adenine dinucleotide reduced + Ubiquinone-8 <-> Flavin adenine dinucleotide oxidized + Ubiquinol-8  (cytosol)
   Genes: (QU43_RS59225 and (sdhA [WP_006487772.1] or QU43_RS59220)) or QU43_RS59210 or QU43_RS59215
   MetaNetX MNXR84240

2. 3-Carboxy-1-hydroxypropyl-ThPP:lipoamide, EC 1.2.4.2
   3-Carboxy-1-hydroxypropyl-ThPP + lipoamide <-> S-Succinyldihydrolipoamide + Thiamine diphosphate  (cytosol)
   Genes: 216591.5.1573_11.peg or 216591.5.1574_12.peg or 216591.5.1575_13.peg
   MetaNetX MNXR79613

3. 2-oxoglutarate dehydrogenase, EC 1.2.4.2
   2-Oxoglutarate + proton + Thiamine diphosphate -> 3-Carboxy-1-hydroxypropyl-ThPP + Carbon dioxide  (cytosol)
   Genes: 216591.5.1573_11.peg or 216591.5.1574_12.peg or 216591.5.1575_13.peg
   MetaNetX MNXR70375

4. ATP-Citrate Lyase, EC 2.3.3.8, 4.1.3.6
   ATP + Citrate + Coenzyme A -> Acetyl-CoA + ADP + Oxaloacetate + hydrogenphosphate  (cytosol)
   Genes: QU43_RS61385
   Rhea 21163; KEGG R00352; MetaNetX MNXR95268

5. citrate synthase, EC 2.3.3.1, 2.3.3.16, 2.3.3.3
   Acetyl-CoA + Water + Oxaloacetate -> Citrate + Coenzyme A + proton  (cytosol)

6. aconitase (half-reaction A, Citrate hydro-lyase), EC 4.2.1.3
   Citrate <-> cis-Aconitate + Water  (cytosol)
   Genes: QU43_RS63570 or ((QU43_RS59180 or WP_006493456.1) and QU43_RS59180)
   MetaNetX MNXR443

7. aconitase (half-reaction B, Isocitrate hydro-lyase), EC 4.2.1.3
   cis-Aconitate + Water <-> Isocitrate  (cytosol)
   Genes: QU43_RS63570 or (QU43_RS59180 and (QU43_RS59180 or WP_006493456.1))
   MetaNetX MNXR30609

8. Isocitrate Dehydrogenase (NADP), EC 1.1.1.42
   Isocitrate + Nicotinamide adenine dinucleotide phosphate -> 2-Oxoglutarate + Carbon dioxide + Nicotinamide adenine dinucleotide phosphate - reduced  (cytosol)
   Genes: 216591.5.2831_10.peg or 216591.5.2831_10.peg or 216591.5.2832_7.peg

9. Isocitrate lyase, EC 4.1.3.1
   Isocitrate -> glyoxylate + Succinate  (cytosol)
   Genes: 216591.5.2202_41.peg or 216591.5.5354_41.peg
   MetaNetX MNXR31733

10. succinate dehydrogenase
   Flavin adenine dinucleotide oxidized + Succinate -> Flavin adenine dinucleotide reduced + Fumarate  (cytosol)

11. fumarate reductase, EC 1.3.99.1
   Fumarate + Menaquinol 8 -> Menaquinone 8 + Succinate  (cytosol)
   Genes: 216591.5.4690_22.peg or 216591.5.4691_23.peg
   MetaNetX MNXR26704

12. Malate dehydrogenase (menaquinone 8 as acceptor), EC 1.1.5.4
   L-malate + Menaquinone 8 -> Menaquinol 8 + Oxaloacetate  (cytosol)
   Genes: 216591.5.3857_40.peg
   MetaNetX MNXR26688

13. Malate Dehydrogenase, EC 1.1.1.299, 1.1.1.37
   L-malate + Nicotinamide adenine dinucleotide <-> proton + Nicotinamide adenine dinucleotide - reduced + Oxaloacetate  (cytosol)
   Genes: 216591.5.4686_38.peg or 216591.5.5923_38.peg
   Rhea 21435; KEGG R00342; MetaNetX MNXR101439

14. ITP oxaloacetate carboxy lyase adding ITP phosphoenolpyruvate forming, irreversible
   ITP(3-) + Oxaloacetate -> Carbon dioxide + IDP(3-) + Phosphoenolpyruvate  (cytosol)
   Genes: QU43_RS50245

15. Oxaloacetate synthase, reversible, EC 2.3.3.1, 2.3.3.3, 4.1.3.7
   Citrate + Coenzyme A + proton <-> Acetyl-CoA + Water + Oxaloacetate  (cytosol)
   Genes: 216591.5.4693.peg
   MetaNetX MNXR1298

16. succinate dehydrogenase (irreversible) (menaquinone8)
   Menaquinone 8 + Succinate -> Fumarate + Menaquinol 8  (cytosol)
   Genes: 216591.5.4688_29.peg or 216591.5.4689_33.peg

17. fumarate reductase, EC 1.3.99.1
   2-Demethylmenaquinol 8 + Fumarate -> 2-Demethylmenaquinone 8 + Succinate  (cytosol)
   Genes: 216591.5.4690_22.peg or 216591.5.4691_23.peg
   MetaNetX MNXR69006

18. succinate dehydrogenase (irreversible), EC 1.3.5.2
   Ubiquinone-8 + Succinate -> Fumarate + Ubiquinol-8  (cytosol)
   Genes: 216591.5.4688_29.peg or 216591.5.4689_33.peg
   MetaNetX MNXR69008

19. fumarate reductase, EC 1.3.99.1
   Fumarate + Ubiquinol-8 -> Ubiquinone-8 + Succinate  (cytosol)

20. succinyl-CoA synthetase (ADP-forming), EC 6.2.1.5
   ATP + Coenzyme A + Succinate <-> ADP + hydrogenphosphate + Succinyl-CoA  (cytosol)
   Genes: 216591.5.1002_21.peg or 216591.5.1003_20.peg
   MetaNetX MNXR4958

21. succinyl-CoA:enzyme N6-(dihydrolipoyl)lysine S-succinyltransferase, irreversible
   dihydrolipoamide + Succinyl-CoA -> S-Succinyldihydrolipoamide + Coenzyme A  (cytosol)
   Genes: 216591.5.1573_11.peg or 216591.5.1574_12.peg or 216591.5.1575_13.peg

22. Fumarase, EC 4.2.1.2
   Fumarate + Water <-> L-malate  (cytosol)
   Genes: 216591.5.2388_34.peg or 216591.5.3014_36.peg
   Rhea 12463; KEGG R01082; MetaNetX MNXR99705

23. (S)-Malate:FAD oxidoreductase, irreversible
   Flavin adenine dinucleotide oxidized + L-malate -> Flavin adenine dinucleotide reduced + Oxaloacetate  (cytosol)
   Genes: WP_012493023.1 or QU43_RS55285

24. Malate dehydrogenase (ubiquinone 8 as acceptor), EC 1.1.5.4
   L-malate + Ubiquinone-8 -> Oxaloacetate + Ubiquinol-8  (cytosol)
   Genes: 216591.5.3857_40.peg
   MetaNetX MNXR69427

25. Citrate Lyase, EC 4.1.3.6
   Citrate -> Acetate + Oxaloacetate  (cytosol)
   Rhea 10763; KEGG R00362; MetaNetX MNXR96731